AGORA2 Staphylococcus equorum subsp equorum Mu2: Glyoxylate and dicarboxylate metabolism
Organism: Staphylococcus equorum subsp equorum Mu2
6 reactions and 9 genes.

1. Formate Dehydrogenase, EC 1.2.1.2
   Formate + NAD+ => CO2 + NADH  (cytosol)
   Genes: g.24945.CDS.182 or g.24945.CDS.682

2. glu-L[c]:ferredoxin oxidoreductase (transaminating), EC 1.4.7.1
   Oxidized ferredoxin + 2 L-glutamate <=> 2-Oxoglutarate + Reduced ferredoxin + L-glutamine  (cytosol)
   Genes: 1159488.5.544_5.peg

3. Glyoxylate Oxidase
   glyoxylate + H2O + NAD+ => 2 H+ + NADH + oxalate(2-)  (cytosol)
   Genes: g.24945.CDS.222 or g.24945.CDS.643 or g.24945.CDS.525

4. Glycolate dehydrogenase (NAD), EC 1.1.1.26
   glyoxylate + H+ + NADH => glycolate + NAD+  (cytosol)
   Genes: ((g.24945.CDS.1409 or g.24945.CDS.595) and (g.24945.CDS.595 or g.24945.CDS.1409)) or (g.24945.CDS.595 or g.24945.CDS.1409)

5. Glycolate Dehydrogenase (NADP), EC 1.1.1.79
   glyoxylate + H+ + NADPH => glycolate + NADP+  (cytosol)
   Genes: (g.24945.CDS.595 or g.24945.CDS.1409) and (g.24945.CDS.1409 or g.24945.CDS.595)

6. Phosphoglycolate Phosphatase, EC 3.1.3.18
   2-phosphonatoglycolate(3-) + H2O => glycolate + phosphate  (cytosol)
   Genes: g.24945.CDS.540

Genes: g.24945.CDS.182, g.24945.CDS.682, 1159488.5.544_5.peg, g.24945.CDS.222, g.24945.CDS.643, g.24945.CDS.525, g.24945.CDS.1409, g.24945.CDS.595, g.24945.CDS.540